Purine metabolism in Hyphomonas atlantica 22II1 22F38
Subsystem of EMBL GEMs Hyphomonas atlantica 22II1 22F38, a genome-scale metabolic model of Hyphomonas atlantica 22II1 22F38. It holds 3 reactions and 1 gene.
The model file names no subsystems; reactions are grouped by the subsystem or pathway that their identifiers have in BiGG, VMH, KEGG or MetaCyc, so a group may be only a fragment of its pathway.

- Allantoin [extracellular space] + H+ [extracellular space] <-> Allantoin [cytosol] + H+ [cytosol]. Allantoin transport in via proton symport, no gene assigned.
- ATP + Deoxyguanosine -> ADP + DGMP + H+ in the cytosol. Deoxyguanosine kinase (EC 2.7.1.113, 2.7.1.145, 2.7.1.74), no gene assigned.
- Guanosine + H2O -> Guanine + D-Ribose in the cytosol. Gnnuc (EC 3.2.2.8), encoded by WP_035554278.1.